UMP biosynthesis via de novo pathway in Alloprevotella tannerae ATCC 51259

Class: Pyrimidine metabolism. Proteins placed by automatic annotation (unreviewed entries).

Sub-pathway: (S)-dihydroorotate from bicarbonate
Step 1 of 3: carbamoyl-phosphate synthase (glutamine-hydrolyzing) (EC 6.3.5.5); glutaminase (EC 3.5.1.2). Genes: carA (GCWU000325_01860, C9LI06)
  hydrogencarbonate + L-glutamine + 2 ATP + H2O = carbamoyl phosphate + L-glutamate + 2 ADP + phosphate + 2 H(+) [RHEA:18633]
  L-glutamine + H2O = L-glutamate + NH4(+) [RHEA:15889]
Step 2 of 3: aspartate carbamoyltransferase (EC 2.1.3.2). Genes: pyrB (GCWU000325_01701, C9LHN5)
  carbamoyl phosphate + L-aspartate = N-carbamoyl-L-aspartate + phosphate + H(+) [RHEA:20013]

Sub-pathway: UMP from orotate
Step 1 of 2: orotate phosphoribosyltransferase (EC 2.4.2.10). Genes: pyrE (GCWU000325_00878, C9LF96)
  orotidine 5'-phosphate + diphosphate = orotate + 5-phospho-alpha-D-ribose 1-diphosphate [RHEA:10380]
Step 2 of 2: orotidine-5'-phosphate decarboxylase (EC 4.1.1.23). Genes: pyrF (GCWU000325_01902, C9LI44)
  orotidine 5'-phosphate + H(+) = UMP + CO2 [RHEA:11596]

Not placed at a step:
Member. Genes: pyrD (GCWU000325_01033, C9LFP5)
  (S)-dihydroorotate + A = orotate + AH2 [RHEA:18073]
Other members. Genes: pyrK (GCWU000325_01032, C9LFP4)
